Biotin biosynthesis in Clostridium ragsdalei P11

Class: Cofactor biosynthesis. Proteins placed by automatic annotation (unreviewed entries).

Sub-pathway: biotin from 7,8-diaminononanoate
Step 2 of 2: biotin synthase (EC 2.8.1.6). Genes: bioB_2 (CLRAG_03070, A0A1A6B3E9)
  (4R,5S)-dethiobiotin + (sulfur carrier)-SH + 2 reduced [2Fe-2S]-[ferredoxin] + 2 S-adenosyl-L-methionine = (sulfur carrier)-H + biotin + 2 5'-deoxyadenosine + 2 L-methionine + 2 oxidized [2Fe-2S]-[ferredoxin] [RHEA:22060]

Not placed at a step:
Other members. Genes: bioB_1 (CLRAG_02020, A0A1A6B3V1)
